Lysine biosynthesis in Biomaibacter acetigenes SK-G1

Genome GCF_003691585.1 (Clostridia); 9 of 12 orthologous groups present.

- MetL1, Aspartate kinase (COG0527; EC 2.7.2.4): D2962_RS12155 (WP_122015117.1, 340 aa)
- Asd, Aspartate-semialdehyde dehydrogenase (COG0136; EC 1.2.1.11): D2962_RS12160 (WP_120765642.1, 337 aa), D2962_RS18795 (WP_245984667.1, 46 aa)
- DapA, 4-hydroxy-tetrahydrodipicolinate synthase (COG0329; EC 4.3.3.7): D2962_RS00160 (WP_120765168.1, 292 aa), D2962_RS02585 (WP_120766066.1, 298 aa), D2962_RS04845 (WP_162991106.1, 321 aa), D2962_RS11160 (WP_120765789.1, 291 aa), D2962_RS15720 (WP_122015533.1, 304 aa)
- DapB, 4-hydroxy-tetrahydrodipicolinate reductase (COG0289; EC 1.17.1.8): D2962_RS05910 (WP_120767019.1, 251 aa)
- AbgB, N-acetyldiaminopimelate deacetylase (COG1473; EC 3.5.1.47): D2962_RS01475 (WP_122013888.1, 392 aa), D2962_RS04875 (WP_120766358.1, 439 aa), D2962_RS12275 (WP_222927524.1, 401 aa), D2962_RS12310 (WP_122015134.1, 433 aa), D2962_RS12315 (WP_245984672.1, 410 aa), D2962_RS17365 (WP_162991023.1, 55 aa)
- DapF, Diaminopimelate epimerase (COG0253; EC 5.1.1.7): D2962_RS03550 (WP_122014164.1, 280 aa), D2962_RS04760 (WP_120766482.1, 264 aa)
- LysA, Diaminopimelate decarboxylase (COG0019; EC 4.1.1.20): D2962_RS08605 (WP_122014748.1, 434 aa)
- ARO8, 2-aminoadipate aminotransferase (COG1167; EC 2.6.1.39): D2962_RS08015 (WP_122014666.1, 397 aa), D2962_RS16755 (WP_120766940.1, 516 aa)
- Saccharopine reductase, EC 1.5.1.10 (COG1748): D2962_RS00775 (WP_122013820.1, 384 aa), D2962_RS02965 (WP_122014087.1, 54 aa)
Not found in this genome: DapD (COG2171), LysX (COG0189), Lys2b (COG3320)
